Organism: Nelumbo nucifera

Inferred computationally, by protein orthology, from the curated rice pathway; names of forms and residue numbers follow that pathway's proteins.

Steps in order:

1. alpha,alpha-trehalose-phosphate synthase (UDP-forming)
Equation: G6P + UDP-Glc => UDP + αα-T6P + H+
Location: cytosol
Catalyst: alpha,alpha-trehalose-phosphate synthase (UDP-forming), alpha,alpha-trehalose-phosphate synthase (UDP-forming) activity (EC 2.4.1.15)
Where:
  G6P = alpha-D-glucose 6-phosphate(2-)
  UDP-Glc = UDP-alpha-D-glucose(2-)
  αα-T6P = alpha,alpha-trehalose 6-phosphate
  alpha,alpha-trehalose-phosphate synthase (UDP-forming) = any of Homologues of trehalose-6-phosphate synthase (LOC_OS03G12360.1), Homologues of trehalose synthase (LOC_OS09G23350.1), Homologues of trehalose-6-phosphate synthase (LOC_OS05G44210.1), Homologues of trehalose-6-phosphate synthase (LOC_OS09G20990.1)
  Homologues of trehalose-6-phosphate synthase (LOC_OS03G12360.1) = any of NNU_14921-RA, NNU_17489-RA
  Homologues of trehalose synthase (LOC_OS09G23350.1) = any of NNU_15876-RA, NNU_24276-RA
  Homologues of trehalose-6-phosphate synthase (LOC_OS05G44210.1) = any of NNU_26652-RA, NNU_10181-RA
  Homologues of trehalose-6-phosphate synthase (LOC_OS09G20990.1) = any of NNU_24961-RA, NNU_20812-RA, NNU_02407-RA, NNU_25740-RA
Next: step 2

2. Trehalose-phosphatase
Equation: αα-T6P + H2O => alpha,alpha'-trehalose + Pi
Location: cytosol
Catalyst: Homologues of trehalose-phosphatase (LOC_Os10g40550), trehalose-phosphatase activity (EC 3.1.3.12)
Where:
  Homologues of trehalose-phosphatase (LOC_Os10g40550) = any of NNU_22463-RA, NNU_20244-RA

Members (12): NNU_02407-RA, NNU_10181-RA, NNU_14921-RA, NNU_15876-RA, NNU_17489-RA, NNU_20244-RA, NNU_20812-RA, NNU_22463-RA, NNU_24276-RA, NNU_24961-RA, NNU_25740-RA, NNU_26652-RA

Pathway: Trehalose biosynthesis I
Plant Reactome R-NNU-1119516; GO: trehalose biosynthetic process (GO:0005992)

Part of: Carbohydrate metabolism